A KEGG organism pathway
Organism: Photorhabdus akhurstii (Prokaryotes > Bacteria > Enterobacteria > Photorhabdus)
The steps and any description are KEGG's general ones. This genome's genes are matched to them by orthology.

Reactions
L-Selenocysteine => L-Alanine + Hydrogen selenide. L-Selenocysteine + Reduced acceptor <=> Hydrogen selenide + L-Alanine + Acceptor (R03599, EC 4.4.1.16). Catalysed by cysteine desulfurase / selenocysteine lyase: B0X70_13295.
Hydrogen selenide => Selenophosphoric acid. ATP + Hydrogen selenide + H2O <=> AMP + Selenophosphoric acid + Orthophosphate (R03595, EC 2.7.9.3). Catalysed by selenide, water dikinase: B0X70_12945.
L-Seryl-tRNA(Sec) + Selenophosphoric acid => L-Selenocysteinyl-tRNA(Sec). L-Seryl-tRNA(Sec) + Selenophosphoric acid <=> L-Selenocysteinyl-tRNA(Sec) + Orthophosphate (R08219, EC 2.9.1.1). Catalysed by L-seryl-tRNA(Ser) seleniumtransferase: B0X70_25010.
Selenate => Adenylyl selenate. ATP + Selenate <=> Diphosphate + Adenylyl selenate (R04929, EC 2.7.7.4). Catalysed by sulfate adenylyltransferase subunit 1: B0X70_04055; sulfate adenylyltransferase subunit 2: B0X70_04050.
Se-Methyl-L-selenocysteine => Methaneselenol. Se-Methyl-L-selenocysteine + H2O <=> Pyruvate + Ammonia + Methaneselenol (R09366, EC 4.4.1.1). Catalysed by cystathionine gamma-lyase: B0X70_03145.
L-Selenocysteine => L-Selenocystathionine. O-Phosphorylhomoserine + L-Selenocysteine <=> L-Selenocystathionine + Orthophosphate (R04944, EC 2.5.1.48). Catalysed by cystathionine gamma-synthase: B0X70_24120.
L-Selenocystathionine => Selenohomocysteine. L-Selenocystathionine + H2O <=> Selenohomocysteine + Ammonia + Pyruvate (R04941, EC 4.4.1.13). Catalysed by cysteine-S-conjugate beta-lyase: B0X70_19725.
Selenohomocysteine => L-Selenomethionine. Selenohomocysteine + 5-Methyltetrahydropteroyltri-L-glutamate <=> L-Selenomethionine + Tetrahydropteroyltri-L-glutamate (R09365, EC 2.1.1.14). Catalysed by 5-methyltetrahydropteroyltriglutamate--homocysteine methyltransferase: B0X70_22400.
L-Selenomethionine => Methaneselenol. L-Selenomethionine + H2O <=> Methaneselenol + Ammonia + 2-Oxobutanoate (R04770, EC 4.4.1.1). Catalysed by cystathionine gamma-lyase: B0X70_03145.
L-Selenomethionine => Selenomethionyl-tRNA(Met). ATP + L-Selenomethionine + tRNA(Met) <=> AMP + Diphosphate + Selenomethionyl-tRNA(Met) (R04773, EC 6.1.1.10). Catalysed by methionyl-tRNA synthetase: metG (B0X70_08060).
L-Selenocysteine => L-Selenocystathionine. O-Succinyl-L-homoserine + L-Selenocysteine <=> L-Selenocystathionine + Succinate (R04946, EC 2.5.1.48). Catalysed by cystathionine gamma-synthase: B0X70_24120.
Selenite => Hydrogen selenide. Hydrogen selenide + 3 NADP+ + 3 H2O <=> Selenite + 3 NADPH + 5 H+ (R03596, EC 1.8.1.9). Catalysed by thioredoxin reductase (NADPH): B0X70_08310.
Methylselenic acid => Methaneselenol. 2 NADPH + 2 H+ + Methylselenic acid <=> 2 NADP+ + 2 H2O + Methaneselenol (R09372, EC 1.8.1.9). Catalysed by thioredoxin reductase (NADPH): B0X70_08310.

Name of this pathway: Selenocompound metabolism - Photorhabdus akhurstii
KEGG pathway pakh00450
Class: Metabolism > Metabolism of other amino acids
